MapMan bin: DNA damage response > nucleotide excision repair (NER) > transcription-coupled nucleotide excision repair (TC-NER)
Species: Oryza alta
Database: MapMan bin assignment (PLAZA 5.0)
Identifier: 14.6.2
Parent bin: DNA damage response > nucleotide excision repair (NER)
Child terms with annotated genes: DNA damage response > nucleotide excision repair (NER) > transcription-coupled nucleotide excision repair (TC-NER) > DNA repair protein (CSA) (2); DNA damage response > nucleotide excision repair (NER) > transcription-coupled nucleotide excision repair (TC-NER) > DNA repair protein (CSB/ERCC6) (2); DNA damage response > nucleotide excision repair (NER) > transcription-coupled nucleotide excision repair (TC-NER) > deubiquitinase (UBP12-13) (8); DNA damage response > nucleotide excision repair (NER) > transcription-coupled nucleotide excision repair (TC-NER) > DNA repair factor (UVSSA) (2)

DNA damage response > nucleotide excision repair (NER) > transcription-coupled nucleotide excision repair (TC-NER) > DNA repair protein (CSA) (2):
- GWHGAZTO006062
- GWHGAZTO058369

DNA damage response > nucleotide excision repair (NER) > transcription-coupled nucleotide excision repair (TC-NER) > DNA repair protein (CSB/ERCC6) (2):
- GWHGAZTO041611
- GWHGAZTO052922

DNA damage response > nucleotide excision repair (NER) > transcription-coupled nucleotide excision repair (TC-NER) > deubiquitinase (UBP12-13) (8):
GWHGAZTO005278, GWHGAZTO012472, GWHGAZTO015099, GWHGAZTO042159, GWHGAZTO057623, GWHGAZTO064514, GWHGAZTO066933, GWHGAZTO089849

DNA damage response > nucleotide excision repair (NER) > transcription-coupled nucleotide excision repair (TC-NER) > DNA repair factor (UVSSA) (2):
- GWHGAZTO017815
- GWHGAZTO069449
